EMBL GEMs Hirschia maritima DSM 19733: Aromatic Compound degradation
Organism: Hirschia maritima DSM 19733
5 reactions and 1 gene.
The model file names no subsystems; reactions are grouped by the subsystem or pathway that their identifiers have in BiGG, VMH, KEGG or MetaCyc, so a group may be only a fragment of its pathway.

1. Benzoate CoA ligase, EC 6.2.1.25
   ATP + CoA + 4 H+ + Benzoate => AMP + Diphosphate + Benzoyl-CoA  (cytosol)

2. Benzoylsuccinyl-CoA thiolase
   CoA + 4 H+ + O-Succinylbenzoyl-CoA <=> Succinyl-CoA + Benzoyl-CoA  (cytosol)

3. Succinyl:benzoate CoA transferase
   4 H+ + Succinyl-CoA + Benzoate <=> Succinate + Benzoyl-CoA  (cytosol)
   Genes: WP_018996780.1

4. Succinyl:4-hydroxybenzoate CoA transferase
   4-Hydroxybenzoate + Succinyl-CoA <=> Succinate + 4 hydroxybenoyl CoA  (cytosol)
   Genes: WP_018996780.1

5. P-cresol transport vis diffusion (extra-organism to periplasm)
   P-Cresol [periplasm] <=> P-Cresol [extracellular space]